A KEGG organism pathway
Organism: Ectopseudomonas toyotomiensis (Prokaryotes > Bacteria > other Gammaproteobacteria > Ectopseudomonas)
Derived from the reference map by orthology, which does not show that the pathway is active here.

Genes
  JWV26_01780: CoA transferase [K01796; EC 5.1.99.4]
  JWV26_01785: AMP-binding protein [K01897; EC 6.2.1.3]
  JWV26_18140: long-chain-fatty-acid--CoA ligase [K01897; EC 6.2.1.3]
  JWV26_18145: long-chain fatty acid--CoA ligase [K01897; EC 6.2.1.3]
  JWV26_21300: AMP-binding protein [K01897; EC 6.2.1.3]
  nudC (JWV26_23220): NAD(+) diphosphatase [K03426; EC 3.6.1.22]
  JWV26_18455: FAD-binding oxidoreductase [K00803; EC 2.5.1.26]
  JWV26_21625: NADP-dependent isocitrate dehydrogenase [K00031; EC 1.1.1.42]
  icd (JWV26_21630): NADP-dependent isocitrate dehydrogenase [K00031; EC 1.1.1.42]
  JWV26_02635: hydroxymethylglutaryl-CoA lyase [K01640; EC 4.1.3.4]
  JWV26_23445: hydroxymethylglutaryl-CoA lyase [K01640; EC 4.1.3.4]
  JWV26_04640: catalase [K03781; EC 1.11.1.6]
  katE (JWV26_22270): catalase HPII [K03781; EC 1.11.1.6]
  JWV26_17325: superoxide dismutase family protein [K04565; EC 1.15.1.1]
  JWV26_03710: superoxide dismutase [Fe] [K04564; EC 1.15.1.1]
  JWV26_15305: superoxide dismutase [K04564; EC 1.15.1.1]

Name of this pathway: Peroxisome - Ectopseudomonas toyotomiensis
KEGG pathway pty04146
Class: Cellular Processes > Transport and catabolism
